# Teichoic acid biosynthesis - Halomonas beimenensis
KEGG pathway hbe00552
Organism: Halomonas beimenensis (Prokaryotes > Bacteria > other Gammaproteobacteria > Halomonas)
The steps and any description are KEGG's general ones. This genome's genes are matched to them by orthology.
Class: Metabolism > Glycan biosynthesis and metabolism

Teichoic acids (TAs) are a class of cell surface glycopolymers found in the cell wall of Gram-positive bacteria. They are anionic polymers consisting of glycerol phosphate (GroP) or ribitol phosphate (RboP) repeat units linked by phosphodiester bonds. There are two types of teichoic acids: wall teichoic acid (WTA), which is attached to peptidoglycan by a disaccharide linkage unit, and lipoteichoic acid (LTA), which is attached to the plasma membrane by the Glc-DAG anchor. The repat units of both WTA and LTA may further be modified by glycosyl residues and/or D-alanine esters, generating structural variations.

## Reactions
- di-trans,poly-cis-Undecaprenyl diphosphate => di-trans,poly-cis-Undecaprenyl phosphate. di-trans,poly-cis-Undecaprenyl diphosphate + H2O <=> di-trans,poly-cis-Undecaprenyl phosphate + Orthophosphate (R05627, EC 3.6.1.27). Catalysed by undecaprenyl-diphosphatase: bacA (BEI_3766); undecaprenyl-diphosphatase: bcrC (BEI_1905).
- UDP-N-acetyl-alpha-D-glucosamine => UDP-2-acetamido-4-dehydro-2,6-dideoxyglucose. UDP-N-acetyl-alpha-D-glucosamine <=> UDP-2-acetamido-4-dehydro-2,6-dideoxyglucose + H2O (R10266, EC 4.2.1.135). Catalysed by UDP-N-acetylglucosamine 4,6-dehydratase: BEI_1706.
- UDP-D-glucose + 1,2-Diacyl-sn-glycerol => alpha-Glc-DAG. UDP-D-glucose + 1,2-Diacyl-sn-glycerol <=> UDP + alpha-Glc-DAG (R12902, EC 2.4.1.337). Catalysed by 1,2-diacylglycerol 3-alpha-glucosyltransferase: BEI_0448.
